Organism: Phytophthora megakarya. Proteins placed by automatic annotation (unreviewed entries).

Sub-pathway: L-homocysteine from S-adenosyl-L-homocysteine
Step 1 of 1: adenosylhomocysteinase (EC 3.13.2.1). Genes: PHMEG_00022782 (A0A225VJ96)
  S-adenosyl-L-homocysteine + H2O = L-homocysteine + adenosine [RHEA:21708]

Pathway: L-homocysteine biosynthesis (amino-acid biosynthesis) in Phytophthora megakarya.
